MapMan bin: Cell wall organisation > cell wall proteins > hydroxyproline-rich glycoprotein activities > extensin activities > extensin glycosylation
Species: Triticum aestivum
Database: MapMan bin assignment (PLAZA 5.0)
Identifier: 21.4.1.3.3
Parent bin: Cell wall organisation > cell wall proteins > hydroxyproline-rich glycoprotein activities > extensin activities
Child terms with annotated genes: Cell wall organisation > cell wall proteins > hydroxyproline-rich glycoprotein activities > extensin activities > extensin glycosylation > extensin serine O-alpha-galactosyltransferase (3); Cell wall organisation > cell wall proteins > hydroxyproline-rich glycoprotein activities > extensin activities > extensin glycosylation > extensin beta-1,2-arabinosyltransferase (3); Cell wall organisation > cell wall proteins > hydroxyproline-rich glycoprotein activities > extensin activities > extensin glycosylation > extensin beta-1,3-arabinofuranosyltransferase (XEG113) (3)

Cell wall organisation > cell wall proteins > hydroxyproline-rich glycoprotein activities > extensin activities > extensin glycosylation > extensin serine O-alpha-galactosyltransferase (3):
- LOC123062812 (peptidyl serine alpha-galactosyltransferase)
- LOC123071653 (peptidyl serine alpha-galactosyltransferase)
- LOC123079994 (peptidyl serine alpha-galactosyltransferase)

Cell wall organisation > cell wall proteins > hydroxyproline-rich glycoprotein activities > extensin activities > extensin glycosylation > extensin beta-1,2-arabinosyltransferase (3):
LOC123052243, LOC123188154, LOC123044388

Cell wall organisation > cell wall proteins > hydroxyproline-rich glycoprotein activities > extensin activities > extensin glycosylation > extensin beta-1,3-arabinofuranosyltransferase (XEG113) (3):
LOC123097298, LOC123086140, LOC123092101
